(R)-pantothenate biosynthesis in Lentimicrobium saccharophilum

Class: Cofactor biosynthesis. Proteins placed by automatic annotation (unreviewed entries).

Sub-pathway: (R)-pantoate from 3-methyl-2-oxobutanoate
Step 1 of 2: 3-methyl-2-oxobutanoate hydroxymethyltransferase (EC 2.1.2.11). Genes: panB (TBC1_12890, A0A0S7C4I2)
  (6R)-5,10-methylene-5,6,7,8-tetrahydrofolate + 3-methyl-2-oxobutanoate + H2O = 2-dehydropantoate + (6S)-5,6,7,8-tetrahydrofolate [RHEA:11824]

Sub-pathway: beta-alanine from L-aspartate
Step 1 of 1: aspartate 1-decarboxylase (EC 4.1.1.11). Genes: panD (TBC1_121051, A0A0S7C4Y8)
  L-aspartate + H(+) = beta-alanine + CO2 [RHEA:19497]

Sub-pathway: (R)-pantothenate from (R)-pantoate and beta-alanine
Step 1 of 1: pantoate--beta-alanine ligase (AMP-forming) (EC 6.3.2.1). Genes: panC (TBC1_121050, A0A0S7BXF4)
  (R)-pantoate + beta-alanine + ATP = (R)-pantothenate + AMP + diphosphate + H(+) [RHEA:10912]
